Purine and Pyrimidine Biosynthesis in Halomonas desiderata SP1
Subsystem of EMBL GEMs Halomonas desiderata SP1, a genome-scale metabolic model of Halomonas desiderata SP1. It holds 20 reactions and 22 genes.
The model file names no subsystems; reactions are grouped by the subsystem or pathway that their identifiers have in BiGG, VMH, KEGG or MetaCyc, so a group may be only a fragment of its pathway.

1. Adenylosuccinate synthase (ADSS), EC 6.3.4.4
   L-Aspartate + GTP + IMP => N6-(1,2-Dicarboxyethyl)-AMP + GDP + 2 H+ + Phosphate  (cytosol)
   Genes: C4S71_RS04840 [WP_086511582_1]

2. Adenylsuccinate lyase (ADSL1r), EC 4.3.2.2
   N6-(1,2-Dicarboxyethyl)-AMP <=> AMP + Fumarate  (cytosol)
   Genes: WP_086510846.1

3. Adenylosuccinate lyase (ADSL2r), EC 4.3.2.2
   (S)-2-[5-Amino-1-(5-phospho-D-ribosyl)imidazole-4-carboxamido]succinate <=> 5-Amino-1-(5-Phospho-D-ribosyl)imidazole-4-carboxamide + Fumarate  (cytosol)
   Genes: WP_086510846.1

4. Phosphoribosylaminoimidazolecarboxamide formyltransferase (AICART), EC 2.1.2.3
   10-Formyltetrahydrofolate + 5-Amino-1-(5-Phospho-D-ribosyl)imidazole-4-carboxamide <=> 5-Formamido-1-(5-phospho-D-ribosyl)imidazole-4-carboxamide + 5,6,7,8-Tetrahydrofolate  (cytosol)
   Genes: WP_086508683.1

5. IMP cyclohydrolase (IMPC), EC 3.5.4.10
   H2O + IMP <=> 5-Formamido-1-(5-phospho-D-ribosyl)imidazole-4-carboxamide  (cytosol)
   Genes: WP_086508683.1

6. Phosphoribosylglycinamide formyltransferase (GARFT), EC 2.1.2.2
   10-Formyltetrahydrofolate + N1-(5-Phospho-D-ribosyl)glycinamide <=> N2-Formyl-N1-(5-phospho-D-ribosyl)glycinamide + H+ + 5,6,7,8-Tetrahydrofolate  (cytosol)
   Genes: WP_086509586.1

7. Phosphoribosylformylglycinamidine synthase (PRFGS), EC 6.3.5.3
   ATP + N2-Formyl-N1-(5-phospho-D-ribosyl)glycinamide + L-Glutamine + H2O => ADP + 2-(Formamido)-N1-(5-phospho-D-ribosyl)acetamidine + L-Glutamate + H+ + Phosphate  (cytosol)
   Genes: WP_086511318.1 or WP_086511435.1

8. Phosphoribosylaminoimidazole synthase (PRAIS), EC 6.3.3.1
   ATP + 2-(Formamido)-N1-(5-phospho-D-ribosyl)acetamidine => ADP + 5-amino-1-(5-phospho-D-ribosyl)imidazole + 2 H+ + Phosphate  (cytosol)
   Genes: WP_086509587.1

9. Aspartate carbamoyltransferase (ASPCT), EC 2.1.3.2
   L-Aspartate + Carbamoyl phosphate => N-Carbamoyl-L-aspartate + H+ + Phosphate  (cytosol)
   Genes: C4S71_RS16925 [WP_086510656_1]

10. Dihydroorotase (DHORTS), EC 3.5.2.3
   (S)-Dihydroorotate + H2O <=> N-Carbamoyl-L-aspartate + H+  (cytosol)
   Genes: WP_086509718.1 or WP_086510646.1

11. CTP synthase (glutamine) (CTPS2), EC 6.3.4.2
   ATP + L-Glutamine + H2O + UTP => ADP + CTP + L-Glutamate + 2 H+ + Phosphate  (cytosol)
   Genes: C4S71_RS21545 [WP_086509299_1]

12. Dihydoorotic acid dehydrogenase  irreversible (DHORDi), EC 1.3.99.11
   (S)-Dihydroorotate + O2 => Hydrogen peroxide + Orotate  (cytosol)
   Genes: WP_086510833.1

13. Orotate phosphoribosyltransferase (ORPT), EC 2.4.2.10
   Orotidine 5'-phosphate + Diphosphate <=> Orotate + 5-Phospho-alpha-D-ribose 1-diphosphate  (cytosol)
   Genes: WP_086509126.1

14. Glutamine phosphoribosyldiphosphate amidotransferase (GLUPRT), EC 2.4.2.14
   L-Glutamine + H2O + 5-Phospho-alpha-D-ribose 1-diphosphate => L-Glutamate + Diphosphate + 5-Phospho-beta-D-ribosylamine  (cytosol)
   Genes: WP_086508786.1

15. Phosphoribosylglycinamide synthase (PRAGSr), EC 6.3.4.13
   ATP + Glycine + 5-Phospho-beta-D-ribosylamine <=> ADP + N1-(5-Phospho-D-ribosyl)glycinamide + H+ + Phosphate  (cytosol)
   Genes: WP_086508506.1

16. IMP dehydrogenase (IMPD), EC 1.1.1.205
   H2O + IMP + NAD+ => H+ + NADH + Xanthosine 5'-phosphate  (cytosol)
   Genes: guaB [WP_086509230_1] or WP_086511045.1

17. GMP synthase (GMPS), EC 6.3.5.2
   ATP + Ammonium + Xanthosine 5'-phosphate => AMP + GMP + 2 H+ + Diphosphate  (cytosol)
   Genes: WP_086508682.1 or C4S71_RS08855 [WP_086510313_1]

18. GMP synthase (GMPS2), EC 6.3.5.2
   ATP + L-Glutamine + H2O + Xanthosine 5'-phosphate => AMP + L-Glutamate + GMP + 2 H+ + Diphosphate  (cytosol)
   Genes: WP_086508682.1 or WP_086509229.1 or C4S71_RS08855 [WP_086510313_1]

19. Orotidine-5'-phosphate decarboxylase (OMPDC), EC 4.1.1.23
   H+ + Orotidine 5'-phosphate => CO2 + UMP  (cytosol)
   Genes: WP_086508799.1

20. Phosphoribosylaminoimidazolesuccinocarboxamide synthase (PRASCSi), EC 6.3.2.6
   5-amino-1-(5-phospho-D-ribosyl)imidazole-4-carboxylate + L-Aspartate + ATP => (S)-2-[5-Amino-1-(5-phospho-D-ribosyl)imidazole-4-carboxamido]succinate + ADP + H+ + Phosphate  (cytosol)
   Genes: purC [WP_086511421_1]